Starch and sucrose metabolism - Ctenocephalides felis (cat flea)
KEGG pathway cfel00500
Organism: Ctenocephalides felis (cat flea) (Eukaryotes > Animals > Insects > other Insecta)
The steps and any description are KEGG's general ones. This genome's genes are matched to them by orthology.
Class: Metabolism > Carbohydrate metabolism

## Glycogen degradation, glycogen => glucose-6P (module M00855, complete in this genome)
(1) Starch => D-Glucose 1-phosphate. Starch + Orthophosphate <=> Amylose + D-Glucose 1-phosphate (R02111, EC 2.4.1.1). Catalysed by glycogen phosphorylase: 113365844; glycogen debranching enzyme: 113372206.
(2) D-Glucose 1-phosphate <=> D-Glucose 6-phosphate (R08639, EC 5.4.2.2). Catalysed by phosphoglucomutase: Pgm1 (113370069), Pgm2a (113377429).

## Glycogen biosynthesis, glucose-1P => glycogen/starch (module M00854, partly present)
(1) D-Glucose 1-phosphate => UDP-glucose. UTP + D-Glucose 1-phosphate <=> Diphosphate + UDP-glucose (R00289, EC 2.7.7.9). Catalysed by UTP--glucose-1-phosphate uridylyltransferase: 113382842, 113383637.
(2) UDP-glucose => Amylose. UDP-glucose + Amylose <=> UDP + Amylose (R00292, EC 2.4.1.11). Catalysed by glycogen synthase: 113370679, 113371662.
(3) From the substrate of step 1: D-Glucose 1-phosphate => ADP-glucose. Reaction R00948. No gene is listed for this step.
(4) ADP-glucose => Amylose. Reaction R02421. No gene is listed for this step.
(5) Amylose <=> Starch (R02110, EC 2.4.1.18). Catalysed by 1,4-alpha-glucan branching enzyme: AGBE (113377159).

## Further reactions
  D-Glucose => D-Glucose 6-phosphate. ATP + D-Glucose <=> ADP + D-Glucose 6-phosphate (R00299, EC 2.7.1.1). Catalysed by hexokinase: 113372386, 113372387.
  alpha,alpha-Trehalose => D-Glucose. alpha,alpha-Trehalose + H2O <=> 2 D-Glucose (R00010, EC 3.2.1.28). Catalysed by alpha,alpha-trehalase: 113370165, 113370382.
  D-Glucose 6-phosphate <=> D-Fructose 6-phosphate (R00771, EC 5.3.1.9). Catalysed by glucose-6-phosphate isomerase: Pgi (113370724), 113371198.
  UDP-glucose + D-Glucose 6-phosphate => alpha,alpha'-Trehalose 6-phosphate. UDP-glucose + alpha-D-Glucose 6-phosphate <=> UDP + alpha,alpha'-Trehalose 6-phosphate (R02737, EC 2.4.1.15). Catalysed by trehalose 6-phosphate synthase/phosphatase: 113368388, 113368390.
  alpha,alpha'-Trehalose 6-phosphate => alpha,alpha-Trehalose. alpha,alpha'-Trehalose 6-phosphate + H2O <=> alpha,alpha-Trehalose + Orthophosphate (R02778, EC 3.1.3.12). Catalysed by trehalose 6-phosphate synthase/phosphatase: 113368388, 113368390.
  Starch <=> Dextrin + Maltose (R02112, EC 3.2.1.1). Catalysed by alpha-amylase: 113363528, 113363529, 113382484.
  Maltodextrin => Maltose. Maltodextrin + H2O <=> Maltose (R11262, EC 3.2.1.1). Catalysed by alpha-amylase: 113363528, 113363529, 113382484.
  D-Fructose => D-Fructose 6-phosphate. ATP + D-Fructose <=> ADP + D-Fructose 6-phosphate (R00760, EC 2.7.1.1). Catalysed by hexokinase: 113372386, 113372387.

## Modules complete in this genome
  Glycogen degradation, glycogen => glucose-6P (M00855)
